Peroxisome - yeast - Auricularia subglabra
KEGG pathway adl04149
Organism: Auricularia subglabra (Eukaryotes > Fungi > Basidiomycetes > Agaricomycetes)
Projected from a reference pathway through KEGG orthologs, so not all of it need apply to this organism.
Class: Cellular Processes > Transport and catabolism

[Genes]
AURDEDRAFT_112254: SecY protein [K10956]
AURDEDRAFT_165324: Pre protein translocase Sec Sec61-beta subunit [K09481]
AURDEDRAFT_157172: secE/sec61-gamma protein [K07342]
AURDEDRAFT_109735: anion-transporting ATPase [K01551; EC 7.3.2.7, 7.3.-.-]
AURDEDRAFT_99106: hypothetical protein [K28906]
AURDEDRAFT_134345: hypothetical protein [K28907]
AURDEDRAFT_109571: hypothetical protein [K17279]
AURDEDRAFT_109856: peroxisome membrane protein [K13335]
AURDEDRAFT_115214: Peroxin-3 [K13336]
AURDEDRAFT_156369: Pex19 protein [K13337]
AURDEDRAFT_111141: TPR-like protein [K13342]
AURDEDRAFT_175614: TPR-like protein [K13342]
AURDEDRAFT_93438: WD40 repeat-like protein [K13341]
AURDEDRAFT_181596: hypothetical protein [K28910]
AURDEDRAFT_78799: hypothetical protein [K13343]
AURDEDRAFT_114805: hypothetical protein [K13344]
AURDEDRAFT_186859: hypothetical protein [K28901]
AURDEDRAFT_80238: hypothetical protein [K06664; EC 2.3.2.27, 2.3.2.36]
AURDEDRAFT_147853: hypothetical protein [K13346; EC 2.3.2.27]
AURDEDRAFT_52475: hypothetical protein [K13345]
AURDEDRAFT_186988: AAA-domain-containing protein [K13338; EC 3.6.4.-]
AURDEDRAFT_53774: AAA-domain-containing protein [K13339; EC 3.6.4.-]
AURDEDRAFT_111604: peroxisomal biogenesis factor 11 [K13352]
AURDEDRAFT_113111: mitochondrial fission 1 protein [K17969]
AURDEDRAFT_77932: WD40 repeat-like protein [K17970]
AURDEDRAFT_86032: dynamin protein dnm1 [K17065; EC 3.6.5.5]
AURDEDRAFT_116211: hypothetical protein [K06030; EC 3.6.5.-]
AURDEDRAFT_34027: hypothetical protein [K17775]
AURDEDRAFT_114385: long-chain-fatty-acid-CoA ligase [K01897; EC 6.2.1.3]
AURDEDRAFT_114490: long-chain-fatty-acid-CoA-ligase [K01897; EC 6.2.1.3]
AURDEDRAFT_133762: acetyl-CoA synthetase-like protein [K01897; EC 6.2.1.3]
AURDEDRAFT_126490: acyl-CoA dehydrogenase NM domain-like protein [K00232; EC 1.3.3.6]
AURDEDRAFT_142427: acyl-CoA oxidase [K00232; EC 1.3.3.6]
AURDEDRAFT_92585: acyl-CoA oxidase [K00232; EC 1.3.3.6]
AURDEDRAFT_99960: hypothetical protein [K00232; EC 1.3.3.6]
AURDEDRAFT_107122: NAD(P)-binding protein [K14729; EC 4.2.1.-, 1.1.1.-]
AURDEDRAFT_116025: NAD(P)-binding protein [K14729; EC 4.2.1.-, 1.1.1.-]
AURDEDRAFT_152905: NAD(P)-binding protein [K14729; EC 4.2.1.-, 1.1.1.-]
AURDEDRAFT_161278: multifunctional beta-oxidation protein [K14729; EC 4.2.1.-, 1.1.1.-]
AURDEDRAFT_89607: NAD(P)-binding protein [K14729; EC 4.2.1.-, 1.1.1.-]
AURDEDRAFT_91281: peroxisomal hydratase-dehydrogenase-epimerase [K14729; EC 4.2.1.-, 1.1.1.-]
AURDEDRAFT_109803: putative 3-ketoacyl-CoA thiolase B [K07513; EC 2.3.1.16]
AURDEDRAFT_110204: acetyl-CoA acetyl transferase [K07513; EC 2.3.1.16]
AURDEDRAFT_114070: 3-ketoacyl-CoA thiolase [K07513; EC 2.3.1.16]
AURDEDRAFT_103041: catalase [K03781; EC 1.11.1.6]
AURDEDRAFT_116746: catalase [K03781; EC 1.11.1.6]
AURDEDRAFT_117007: catalase-domain-containing protein [K03781; EC 1.11.1.6]
AURDEDRAFT_125249: heme-dependent catalase [K03781; EC 1.11.1.6]
AURDEDRAFT_185061: catalase related protein [K03781; EC 1.11.1.6]
AURDEDRAFT_112734: 2,4-dienoyl-CoA reductase [K13237; EC 1.3.1.124]
AURDEDRAFT_111914: acyltransferase ChoActase/COT/CPT [K00624; EC 2.3.1.7]
AURDEDRAFT_115573: acyltransferase ChoActase/COT/CPT [K00624; EC 2.3.1.7]
AURDEDRAFT_87024: acyltransferase ChoActase/COT/CPT [K00624; EC 2.3.1.7]
AURDEDRAFT_185760: hypothetical protein [K22133; EC 6.2.1.8]
AURDEDRAFT_189035: isocitrate dehydrogenase [K00031; EC 1.1.1.42]
AURDEDRAFT_170514: FSH1-domain-containing protein [K28998; EC 3.1.1.1]
AURDEDRAFT_112753: citrate synthase [K01647; EC 2.3.3.1]
AURDEDRAFT_116705: peroxysomal citrate synthase [K01647; EC 2.3.3.1]
AURDEDRAFT_88022: citrate synthase [K01647; EC 2.3.3.1]
AURDEDRAFT_117202: malate dehydrogenase [K00026; EC 1.1.1.37]
AURDEDRAFT_174727: malate dehydrogenase [K00026; EC 1.1.1.37]
AURDEDRAFT_111151: malate synthase [K01638; EC 2.3.3.9]
AURDEDRAFT_115689: malate synthase [K01638; EC 2.3.3.9]
AURDEDRAFT_180660: aspartate aminotransferase [K14454; EC 2.6.1.1]
AURDEDRAFT_112541: homoaconitase [K01705; EC 4.2.1.36]
AURDEDRAFT_116225: hypothetical protein [K28999]
AURDEDRAFT_117039: hypothetical protein [K28999]
AURDEDRAFT_63596: hypothetical protein [K28999]
AURDEDRAFT_133857: glutathione-disulfide reductase [K00383; EC 1.8.1.7]
AURDEDRAFT_115811: glutathione S-transferase [K29001; EC 1.8.5.1, 2.5.1.18]
AURDEDRAFT_115815: glutathione S-transferase [K29001; EC 1.8.5.1, 2.5.1.18]
AURDEDRAFT_83353: glutathione S-transferase [K29001; EC 1.8.5.1, 2.5.1.18]
AURDEDRAFT_183449: developmentally regulated GTP binding protein 1 [K06944; EC 3.6.5.-]
AURDEDRAFT_161362: BRO1-domain-containing protein [K12200]
AURDEDRAFT_109693: adrenoleukodystrophy protein [K15628; EC 7.6.2.4]
AURDEDRAFT_110247: hypothetical protein [K15628; EC 7.6.2.4]
AURDEDRAFT_57443: mitochondrial carrier [K13354]
AURDEDRAFT_158354: mitochondrion protein [K22139]
AURDEDRAFT_80804: UPF0041-domain-containing protein [K22139]
AURDEDRAFT_109551: eukaryotic ADP/ATP carrier [K05863]
AURDEDRAFT_88177: ADP,ATP carrier protein [K05863]
